Pathway: Chlorocyclohexane and chlorobenzene degradation - Ilumatobacter coccineus
KEGG pathway aym00361
Organism: Ilumatobacter coccineus (Prokaryotes > Bacteria > Actinomycetota > Ilumatobacter)
Derived from the reference map by orthology, which does not show that the pathway is active here.
Only part of this genome's gene assignments is listed here.
Class: Metabolism > Xenobiotics biodegradation and metabolism

[Reactions]
* 1,3,4,6-Tetrachloro-1,4-cyclohexadiene => 2,4,5-Trichloro-2,5-cyclohexadiene-1-ol. 1,3,4,6-Tetrachloro-1,4-cyclohexadiene + H2O <=> 2,4,5-Trichloro-2,5-cyclohexadiene-1-ol + Hydrochloric acid (R05369, EC 3.8.1.5). Catalysed by haloalkane dehalogenase: dhaA (YM304_07150), dhmA (YM304_31380).
* 2,4,5-Trichloro-2,5-cyclohexadiene-1-ol => 2,5-Dichloro-2,5-cyclohexadiene-1,4-diol. 2,4,5-Trichloro-2,5-cyclohexadiene-1-ol + H2O <=> 2,5-Dichloro-2,5-cyclohexadiene-1,4-diol + Hydrochloric acid (R05370, EC 3.8.1.5). Catalysed by haloalkane dehalogenase: dhaA, dhmA.
* 2,5-Dichloro-carboxymethylenebut-2-en-4-olide => 2,5-Dichloro-4-oxohex-2-enedioate. 2,5-Dichloro-carboxymethylenebut-2-en-4-olide + H2O <=> 2,5-Dichloro-4-oxohex-2-enedioate (R06835, EC 3.1.1.45). Catalysed by carboxymethylenebutenolidase: YM304_16780, YM304_32800.
* cis-2-Chloro-4-carboxymethylenebut-2-en-1,4-olide => 2-Chloromaleylacetate. cis-2-Chloro-4-carboxymethylenebut-2-en-1,4-olide + H2O <=> 2-Chloromaleylacetate (R05511, EC 3.1.1.45). Catalysed by carboxymethylenebutenolidase: YM304_16780, YM304_32800.
* trans-4-Carboxymethylenebut-2-en-4-olide => 2-Maleylacetate. trans-4-Carboxymethylenebut-2-en-4-olide + H2O <=> 2-Maleylacetate (R06838, EC 3.1.1.45). Catalysed by carboxymethylenebutenolidase: YM304_16780, YM304_32800.
* cis-4-Carboxymethylenebut-2-en-4-olide => 2-Maleylacetate. cis-4-Carboxymethylenebut-2-en-4-olide + H2O <=> 2-Maleylacetate (R03893, EC 3.1.1.45). Catalysed by carboxymethylenebutenolidase: YM304_16780, YM304_32800.
* Protoanemonin => cis-Acetylacrylate. Protoanemonin + H2O <=> cis-Acetylacrylate (R05510, EC 3.1.1.45). Catalysed by carboxymethylenebutenolidase: YM304_16780, YM304_32800.
* beta-1,2,3,4,5,6-Hexachlorocyclohexane => beta-2,3,4,5,6-Pentachlorocyclohexanol. beta-1,2,3,4,5,6-Hexachlorocyclohexane + H2O <=> beta-2,3,4,5,6-Pentachlorocyclohexanol + Hydrochloric acid (R07669, EC 3.8.1.5). Catalysed by haloalkane dehalogenase: dhaA, dhmA.
* beta-2,3,4,5,6-Pentachlorocyclohexanol => beta-2,3,5,6-Tetrachloro-1,4-cyclohexanediol. beta-2,3,4,5,6-Pentachlorocyclohexanol + H2O <=> beta-2,3,5,6-Tetrachloro-1,4-cyclohexanediol + Hydrochloric acid (R07670, EC 3.8.1.5). Catalysed by haloalkane dehalogenase: dhaA, dhmA.
* 2,3,5-Trichlorodienelactone => 2,3,5-Trichloromaleylacetate. 2,3,5-Trichlorodienelactone + H2O <=> 2,3,5-Trichloromaleylacetate (R09136, EC 3.1.1.45). Catalysed by carboxymethylenebutenolidase: YM304_16780, YM304_32800.
